MapMan bin: Vesicle trafficking > endocytic trafficking > endocytic recycling
Species: Physcomitrium patens
Database: MapMan bin assignment (MapMan store resource 542)
Identifier: 22.3.3
Parent bin: Vesicle trafficking > endocytic trafficking
Child terms with annotated genes: Vesicle trafficking > endocytic trafficking > endocytic recycling > regulatory protein (EHD) (2)

Vesicle trafficking > endocytic trafficking > endocytic recycling > regulatory protein (EHD) (2):
pp3c20_2350v3.1 pp3c24_13930v3.1
